A KEGG organism pathway
Organism: Thiohalobacter thiocyanaticus (Prokaryotes > Bacteria > other Gammaproteobacteria > Thiohalobacter)
Projected from a reference pathway through KEGG orthologs, so not all of it need apply to this organism.

## Reaction sequence 1
1. Glycine + Lipoylprotein <=> [Protein]-S8-aminomethyldihydrolipoyllysine + CO2 (R03425, EC 1.4.4.2). Catalysed by glycine cleavage system P protein (glycine dehydrogenase) subunit 1: FOKN1_2905; glycine cleavage system P protein (glycine dehydrogenase) subunit 2: FOKN1_2903.
2. [Protein]-S8-aminomethyldihydrolipoyllysine + Tetrahydrofolate <=> Dihydrolipoylprotein + 5,10-Methylenetetrahydrofolate + Ammonia (R04125, EC 2.1.2.10). Catalysed by glycine cleavage system T protein (aminomethyltransferase): FOKN1_2907.
3. Dihydrolipoylprotein => Lipoylprotein. Dihydrolipoylprotein + NAD+ <=> Lipoylprotein + NADH + H+ (R03815, EC 1.8.1.4). Catalysed by dihydrolipoyl dehydrogenase: FOKN1_2561, FOKN1_3046, FOKN1_1880.
4. From the substrate of step 2: Glycine + Tetrahydrofolate => Ammonia + 5,10-Methylenetetrahydrofolate. Glycine + Tetrahydrofolate + NAD+ <=> 5,10-Methylenetetrahydrofolate + Ammonia + CO2 + NADH + H+ (R01221, EC 1.4.1.27). Catalysed by glycine cleavage system P protein (glycine dehydrogenase) subunit 1: FOKN1_2905; glycine cleavage system P protein (glycine dehydrogenase) subunit 2: FOKN1_2903; dihydrolipoyl dehydrogenase: FOKN1_2561, FOKN1_3046, FOKN1_1880; glycine cleavage system T protein (aminomethyltransferase): FOKN1_2907; glycine cleavage system H protein: FOKN1_2906.

## Reaction sequence 2 (genes listed for only part of it)
1. L-Aspartate => 4-Phospho-L-aspartate. ATP + L-Aspartate <=> ADP + 4-Phospho-L-aspartate (R00480, EC 2.7.2.4). Catalysed by aspartate kinase: FOKN1_2423.
2. 4-Phospho-L-aspartate => L-Aspartate 4-semialdehyde. L-Aspartate 4-semialdehyde + Orthophosphate + NADP+ <=> 4-Phospho-L-aspartate + NADPH + H+ (R02291, EC 1.2.1.11). Catalysed by aspartate-semialdehyde dehydrogenase: FOKN1_1550.
3. L-Aspartate 4-semialdehyde <=> L-Homoserine. L-Homoserine + NAD+ <=> L-Aspartate 4-semialdehyde + NADH + H+ (R01773, EC 1.1.1.3). Catalysed by homoserine dehydrogenase: FOKN1_2034. Alternatively: L-Homoserine + NADP+ <=> L-Aspartate 4-semialdehyde + NADPH + H+ (R01775, EC 1.1.1.3). Catalysed by homoserine dehydrogenase: FOKN1_2034.
4. L-Homoserine => O-Phospho-L-homoserine. Reaction R01771. No gene is listed for this step.
5. O-Phospho-L-homoserine => L-Threonine. O-Phospho-L-homoserine + H2O <=> L-Threonine + Orthophosphate (R01466, EC 4.2.3.1). Catalysed by threonine synthase: FOKN1_2033.

## Reaction sequence 3 (genes listed for only part of it)
1. 3-Phospho-D-glycerate <=> 3-Phosphonooxypyruvate. 3-Phospho-D-glycerate + NAD+ <=> 3-Phosphonooxypyruvate + NADH + H+ (R01513, EC 1.1.1.95). Catalysed by D-3-phosphoglycerate dehydrogenase / 2-oxoglutarate reductase: FOKN1_2185.
2. 3-Phosphonooxypyruvate <=> O-Phospho-L-serine. O-Phospho-L-serine + 2-Oxoglutarate <=> 3-Phosphonooxypyruvate + L-Glutamate (R04173, EC 2.6.1.52). Catalysed by phosphoserine aminotransferase: FOKN1_2186.
3. O-Phospho-L-serine => L-Serine. Reaction R00582. No gene is listed for this step.

## Further reactions
- Glycine <=> L-Serine. 5,10-Methylenetetrahydrofolate + Glycine + H2O <=> Tetrahydrofolate + L-Serine (R00945, EC 2.1.2.1). Catalysed by glycine hydroxymethyltransferase: FOKN1_1181.
- L-Serine => Pyruvate. L-Serine <=> Pyruvate + Ammonia (R00220, EC 4.3.1.19). Catalysed by threonine dehydratase: FOKN1_2919.
- Sarcosine => Betaine. 2 S-Adenosyl-L-methionine + Sarcosine <=> 2 S-Adenosyl-L-homocysteine + Betaine (R10061, EC 2.1.1.157). Catalysed by sarcosine/dimethylglycine N-methyltransferase: FOKN1_2396.
- Glycine <=> Glyoxylate. Glycine + 2-Oxoglutarate <=> Glyoxylate + L-Glutamate (R00372, EC 2.6.1.44). Catalysed by alanine-glyoxylate transaminase / serine-glyoxylate transaminase / serine-pyruvate transaminase: FOKN1_1598.
- Glycine => N,N-Dimethylglycine. 2 S-Adenosyl-L-methionine + Glycine <=> 2 S-Adenosyl-L-homocysteine + N,N-Dimethylglycine (R10060, EC 2.1.1.156). Catalysed by glycine/sarcosine N-methyltransferase: FOKN1_2395.
- L-Threonine => 2-Oxobutanoate. L-Threonine <=> 2-Oxobutanoate + Ammonia (R00996, EC 4.3.1.19). Catalysed by threonine dehydratase: FOKN1_2919.
- L-Serine <=> Hydroxypyruvate. L-Serine + Pyruvate <=> Hydroxypyruvate + L-Alanine (R00585, EC 2.6.1.51). Catalysed by alanine-glyoxylate transaminase / serine-glyoxylate transaminase / serine-pyruvate transaminase: FOKN1_1598.
- L-Serine <=> Glycine. L-Serine + Glyoxylate <=> Hydroxypyruvate + Glycine (R00588, EC 2.6.1.45). Catalysed by alanine-glyoxylate transaminase / serine-glyoxylate transaminase / serine-pyruvate transaminase: FOKN1_1598.
- L-Serine => Phosphatidylserine. CDP-diacylglycerol + L-Serine <=> CMP + Phosphatidylserine (R01800, EC 2.7.8.8). Catalysed by CDP-diacylglycerol---serine O-phosphatidyltransferase: FOKN1_2604.
- L-Serine => L-Tryptophan. L-Serine + Indoleglycerol phosphate <=> L-Tryptophan + D-Glyceraldehyde 3-phosphate + H2O (R02722, EC 4.2.1.20). Catalysed by tryptophan synthase alpha chain: FOKN1_1559; tryptophan synthase beta chain: FOKN1_1558; tryptophan synthase beta chain: FOKN1_1012.
- D-Glycerate <=> Hydroxypyruvate. D-Glycerate + NAD+ <=> Hydroxypyruvate + NADH + H+ (R01388, EC 1.1.1.29). Catalysed by glycerate dehydrogenase: FOKN1_0838.
- D-Glycerate => 2-Phospho-D-glycerate. D-Glycerate + ATP <=> 2-Phospho-D-glycerate + ADP (R08572, EC 2.7.1.165). Catalysed by glycerate 2-kinase: FOKN1_1567.
- 2-Phospho-D-glycerate <=> 3-Phospho-D-glycerate (R01518, EC 5.4.2.11, 5.4.2.12). Catalysed by 2,3-bisphosphoglycerate-dependent phosphoglycerate mutase: FOKN1_1120; 2,3-bisphosphoglycerate-independent phosphoglycerate mutase: FOKN1_0289.

This pathway is Glycine, serine and threonine metabolism - Thiohalobacter thiocyanaticus.
KEGG pathway ttc00260
Class: Metabolism > Amino acid metabolism

Serine is derived from 3-phospho-D-glycerate, an intermediate of glycolysis, and glycine is derived from serine. Threonine is an essential amino acid, which animals cannot synthesize. In bacteria and plants, threonine is derived from aspartate.

## Modules complete in this genome
- Glycine cleavage system (M00621)
